One subsystem of Gut microbiome atlas model msp_1375, a genome-scale metabolic model of unclassified Dialister (metagenomic species pangenome msp_1375): 9 reactions.
The model file names no subsystems; reactions are grouped by the subsystem or pathway that their identifiers have in BiGG, VMH, KEGG or MetaCyc, so a group may be only a fragment of its pathway.

1. ATP:NAD+ 2'-phosphotransferase, EC 2.7.1.23
   ATP + NAD => NADP + ADP  (cytosol)

2. ATP:nicotinamide-nucleotide adenylyltransferase, EC 2.7.7.1, 2.7.7.18
   ATP + Nicotinamide ribonucleotide <=> NAD + PPi  (cytosol)

3. N-Ribosylnicotinamide:orthophosphate ribosyltransferase, EC 2.4.2.1
   Phosphate + N-Ribosylnicotinamide <=> Nicotinamide + Ribose 1-phosphate  (cytosol)

4. Nicotinamide amidohydrolase, EC 3.5.1.19
   H2O + Nicotinamide => NH3 + Niacin  (cytosol)

5. Nicotinate D-ribonucleotide:pyrophosphate phosphoribosyltransferase, EC 2.4.2.11
   PPi + Nicotinate ribonucleotide <=> H+ + PRPP + Niacin  (cytosol)

6. Nicotinate D-ribonucleoside:orthophosphate ribosyltransferase, EC 2.4.2.1
   Phosphate + Nicotinate D-ribonucleoside <=> Niacin + Ribose 1-phosphate  (cytosol)

7. Nicotinamide-D-ribonucleotide amidohydrolase, EC 3.5.1.42
   H2O + Nicotinamide ribonucleotide => NH3 + Nicotinate ribonucleotide  (cytosol)

8. ATP:nicotinamide-nucleotide adenylyltransferase, EC 2.7.7.1, 2.7.7.18
   ATP + Nicotinate ribonucleotide <=> PPi + Deamido-NAD  (cytosol)

9. Deamido-NAD+:L-glutamine amido-ligase (AMP-forming), EC 6.3.5.1
   H2O + ATP + L-Glutamine + Deamido-NAD => NAD + PPi + AMP + L-Glutamate  (cytosol)

Subsystem: Nicotinate and nicotinamide metabolism